MapMan bin: Cellular respiration > tricarboxylic acid cycle > 2-oxoglutarate dehydrogenase complex > component E1
Species: Oryza alta
Database: MapMan bin assignment (PLAZA 5.0)
Identifier: 2.3.4.1
Parent bin: Cellular respiration > tricarboxylic acid cycle > 2-oxoglutarate dehydrogenase complex

Genes assigned to this bin (4):
GWHGAZTO081372 GWHGAZTO029247 GWHGAZTO093210 GWHGAZTO078932
